# Chromatin organisation > post-translational histone modification > histone acetylation > NuA4 histone acetyltransferase complex > Piccolo module

Organism: Ceratophyllum demersum
Source: MapMan bin assignment (PLAZA 5.0)

Chromatin organisation > post-translational histone modification > histone acetylation > NuA4 histone acetyltransferase complex > Piccolo module > component EPL1 (4):
CDE02G1355 CDE03G0037 CDE05G0598 CDE06G2124

Chromatin organisation > post-translational histone modification > histone acetylation > NuA4 histone acetyltransferase complex > Piccolo module > component EAF6 (1):
CDE04G2476

Chromatin organisation > post-translational histone modification > histone acetylation > NuA4 histone acetyltransferase complex > Piccolo module > acetyltransferase component HAM (1):
CDE02G1825

Chromatin organisation > post-translational histone modification > histone acetylation > NuA4 histone acetyltransferase complex > Piccolo module > methylation reader component ING1 (3):
- CDE10G0711
- CDE02G1586
- CDE10G0048

Identifier: 12.3.1.1.1
Parent bin: Chromatin organisation > post-translational histone modification > histone acetylation > NuA4 histone acetyltransferase complex
Child terms with annotated genes: Chromatin organisation > post-translational histone modification > histone acetylation > NuA4 histone acetyltransferase complex > Piccolo module > component EPL1 (4); Chromatin organisation > post-translational histone modification > histone acetylation > NuA4 histone acetyltransferase complex > Piccolo module > component EAF6 (1); Chromatin organisation > post-translational histone modification > histone acetylation > NuA4 histone acetyltransferase complex > Piccolo module > acetyltransferase component HAM (1); Chromatin organisation > post-translational histone modification > histone acetylation > NuA4 histone acetyltransferase complex > Piccolo module > methylation reader component ING1 (3)
